A KEGG organism pathway
Organism: Bacillus aerius (Prokaryotes > Bacteria > Bacilli > Bacillus)
Genes are placed on KEGG's reference pathway by orthology. The organism may not use every step.

## Reactions
5-Aminopentanoate <=> 5-Oxopentanoate. 5-Aminopentanoate + 2-Oxoglutarate <=> 5-Oxopentanoate + L-Glutamate (R02274, EC 2.6.1.48). Catalysed by 4-aminobutyrate aminotransferase / (S)-3-amino-2-methylpropionate transaminase / 5-aminovalerate transaminase: gabT (RE735_17015).
5-Oxopentanoate <=> Glutarate. 5-Oxopentanoate + NAD+ + H2O <=> Glutarate + NADH + H+ (R02401, EC 1.2.1.20). Catalysed by succinate-semialdehyde dehydrogenase / glutarate-semialdehyde dehydrogenase: RE735_17005.
Acetoacetyl-CoA => Acetyl-CoA. 2 Acetyl-CoA <=> CoA + Acetoacetyl-CoA (R00238, EC 2.3.1.9). Catalysed by acetyl-CoA C-acetyltransferase: RE735_02400.
[Dihydrolipoyllysine-residue succinyltransferase] S-glutaryldihydrolipoyllysine => Glutaryl-CoA. Glutaryl-CoA + Enzyme N6-(dihydrolipoyl)lysine <=> CoA + [Dihydrolipoyllysine-residue succinyltransferase] S-glutaryldihydrolipoyllysine (R02571, EC 2.3.1.61). Catalysed by 2-oxoglutarate dehydrogenase E2 component (dihydrolipoamide succinyltransferase): odhB (RE735_10410).
Enzyme N6-(dihydrolipoyl)lysine => Enzyme N6-(lipoyl)lysine. Enzyme N6-(dihydrolipoyl)lysine + NAD+ <=> Enzyme N6-(lipoyl)lysine + NADH + H+ (R07618, EC 1.8.1.4). Catalysed by dihydrolipoyl dehydrogenase: lpdA (RE735_08975), lpdA (RE735_12555), lpdA (RE735_13475).
L-Lysine <=> (3S)-3,6-Diaminohexanoate (R00461, EC 5.4.3.2). Catalysed by lysine 2,3-aminomutase: ablA (RE735_10250).
Acetoacetate + Butanoyl-CoA => Acetoacetyl-CoA. Butanoyl-CoA + Acetoacetate <=> Butanoic acid + Acetoacetyl-CoA (R01365, EC 2.8.3.9). Catalysed by acetate CoA/acetoacetate CoA-transferase alpha subunit: RE735_16030; acetate CoA/acetoacetate CoA-transferase beta subunit: RE735_16025.
D-Lysine <=> 6-Amino-2-oxohexanoate. D-Lysine + 2-Oxo acid <=> 6-Amino-2-oxohexanoate + D-Amino acid (R02851, EC 2.6.1.21). Catalysed by D-alanine transaminase: dat (RE735_14655).
4-Trimethylammoniobutanal => 4-Trimethylammoniobutanoate. 4-Trimethylammoniobutanal + NAD+ + H2O <=> 4-Trimethylammoniobutanoate + NADH + H+ (R03283, EC 1.2.1.3). Catalysed by aldehyde dehydrogenase (NAD+): RE735_02070, RE735_10430.

The pathway described above: Lysine degradation - Bacillus aerius
KEGG pathway baei00310
Class: Metabolism > Amino acid metabolism
